Myo-inositol degradation into acetyl-CoA in Companilactobacillus ginsenosidimutans

Class: Polyol metabolism. Proteins placed by automatic annotation (unreviewed entries).

Sub-pathway: acetyl-CoA from myo-inositol
Step 1 of 7: inositol 2-dehydrogenase (EC 1.1.1.18); D-chiro-inositol 1-dehydrogenase (EC 1.1.1.369). Genes: iolG (ABM34_10255, A0A0H4QIV3)
  myo-inositol + NAD(+) = scyllo-inosose + NADH + H(+) [RHEA:16949]
  1D-chiro-inositol + NAD(+) = scyllo-inosine + NADH + H(+) [RHEA:25832]
Step 2 of 7: myo-inosose-2 dehydratase (EC 4.2.1.44). Genes: iolE (ABM34_10250, A0A0H4QLA2)
  scyllo-inosose = 3D-3,5/4-trihydroxycyclohexane-1,2-dione + H2O [RHEA:14065]
